Pathway: Selenocompound metabolism - Peribacillus sedimenti
KEGG pathway pesi00450
Organism: Peribacillus sedimenti (Prokaryotes > Bacteria > Bacilli > Peribacillus)
Genes are placed on KEGG's reference pathway by orthology. The organism may not use every step.
Only part of this genome's gene assignments is listed here.
Class: Metabolism > Metabolism of other amino acids

Reactions
Hydrogen selenide => Selenophosphoric acid. ATP + Hydrogen selenide + H2O <=> AMP + Selenophosphoric acid + Orthophosphate (R03595, EC 2.7.9.3). Catalysed by selenide, water dikinase: selD (V1500_14500).
L-Seryl-tRNA(Sec) + Selenophosphoric acid => L-Selenocysteinyl-tRNA(Sec). L-Seryl-tRNA(Sec) + Selenophosphoric acid <=> L-Selenocysteinyl-tRNA(Sec) + Orthophosphate (R08219, EC 2.9.1.1). Catalysed by L-seryl-tRNA(Ser) seleniumtransferase: selA (V1500_11360).
Selenate => Adenylyl selenate. ATP + Selenate <=> Diphosphate + Adenylyl selenate (R04929, EC 2.7.7.4). Catalysed by sulfate adenylyltransferase: sat (V1500_12245), sat (V1500_13470).
L-Selenocystathionine => Selenohomocysteine. L-Selenocystathionine + H2O <=> Selenohomocysteine + Ammonia + Pyruvate (R04941, EC 4.4.1.13). Catalysed by cysteine-S-conjugate beta-lyase: metC (V1500_05140); cysteine-S-conjugate beta-lyase: V1500_21485.
Selenohomocysteine => L-Selenomethionine. Selenohomocysteine + 5-Methyltetrahydropteroyltri-L-glutamate <=> L-Selenomethionine + Tetrahydropteroyltri-L-glutamate (R09365, EC 2.1.1.13). Catalysed by 5-methyltetrahydrofolate--homocysteine methyltransferase: metH (V1500_17275).
